DNA damage response > DNA damage sensing and signalling
Punica granatum, MapMan bin assignment (PLAZA 5.0)

Identifier: 14.1
Parent bin: DNA damage response
Child terms with annotated genes: DNA damage response > DNA damage sensing and signalling > DNA double-strand break response kinase (ATM) (1); DNA damage response > DNA damage sensing and signalling > DNA damage response regulator (SOG1) (2); DNA damage response > DNA damage sensing and signalling > DNA damage checkpoint activation (7)

DNA damage response > DNA damage sensing and signalling > DNA double-strand break response kinase (ATM) (1):
PGR044G0033

DNA damage response > DNA damage sensing and signalling > DNA damage response regulator (SOG1) (2):
PGR142G2071, PGR119G0617

DNA damage response > DNA damage sensing and signalling > DNA damage checkpoint activation (7):
PGR031G2224, PGR031G2298, PGR031G2641, PGR042G0290, PGR042G2343, PGR119G1624, PGR142G2610
